A KEGG organism pathway
Organism: Ochotona curzoniae (black-lipped pika) (Eukaryotes > Animals > Mammals > Lagomorpha)
The steps and any description are KEGG's general ones. This genome's genes are matched to them by orthology.

[Reaction sequence 1]
1) (6Z,9Z,12Z,15Z,18Z,21Z)-Tetracosahexaenoyl-CoA => (2E,6Z,9Z,12Z,15Z,18Z,21Z)-Tetracosaheptaenoyl-CoA. (6Z,9Z,12Z,15Z,18Z,21Z)-Tetracosahexaenoyl-CoA + Oxygen <=> (2E,6Z,9Z,12Z,15Z,18Z,21Z)-Tetracosaheptaenoyl-CoA + Hydrogen peroxide (R07934, EC 1.3.3.6). Catalysed by acyl-CoA oxidase: ACOX3 (121146652), ACOX1 (121162555).
2) (2E,6Z,9Z,12Z,15Z,18Z,21Z)-Tetracosaheptaenoyl-CoA => (3R,6Z,9Z,12Z,15Z,18Z,21Z)-3-Hydroxytetracosahexaenoyl-CoA. (3R,6Z,9Z,12Z,15Z,18Z,21Z)-3-Hydroxytetracosahexaenoyl-CoA <=> (2E,6Z,9Z,12Z,15Z,18Z,21Z)-Tetracosaheptaenoyl-CoA + H2O (R07935, EC 4.2.1.119). Catalysed by (3R)-3-hydroxyacyl-CoA dehydrogenase / 3a,7a,12a-trihydroxy-5b-cholest-24-enoyl-CoA hydratase / enoyl-CoA hydratase 2: HSD17B4 (121166527).
3) (3R,6Z,9Z,12Z,15Z,18Z,21Z)-3-Hydroxytetracosahexaenoyl-CoA => (6Z,9Z,12Z,15Z,18Z,21Z)-3-Oxotetracosahexaenoyl-CoA. (3R,6Z,9Z,12Z,15Z,18Z,21Z)-3-Hydroxytetracosahexaenoyl-CoA + NAD+ <=> (6Z,9Z,12Z,15Z,18Z,21Z)-3-Oxotetracosahexaenoyl-CoA + NADH + H+ (R07936, EC 1.1.1.-). Catalysed by (3R)-3-hydroxyacyl-CoA dehydrogenase / 3a,7a,12a-trihydroxy-5b-cholest-24-enoyl-CoA hydratase / enoyl-CoA hydratase 2: HSD17B4.
4) (6Z,9Z,12Z,15Z,18Z,21Z)-3-Oxotetracosahexaenoyl-CoA => (4Z,7Z,10Z,13Z,16Z,19Z)-Docosahexaenoyl-CoA. (4Z,7Z,10Z,13Z,16Z,19Z)-Docosahexaenoyl-CoA + Acetyl-CoA <=> CoA + (6Z,9Z,12Z,15Z,18Z,21Z)-3-Oxotetracosahexaenoyl-CoA (R07937, EC 2.3.1.16, 2.3.1.176). Catalysed by acetyl-CoA acyltransferase 1: ACAA1 (121145712), 121145749; sterol carrier protein 2: SCP2 (121155272).
5) New starting compound: (6Z,9Z,12Z,15Z,18Z)-Tetracosapentaenoyl-CoA => (2E,6Z,9Z,12Z,15Z,18Z)-Tetracosahexaenoyl-CoA. (6Z,9Z,12Z,15Z,18Z)-Tetracosapentaenoyl-CoA + Oxygen <=> (2E,6Z,9Z,12Z,15Z,18Z)-Tetracosahexaenoyl-CoA + Hydrogen peroxide (R07950, EC 1.3.3.6). Catalysed by acyl-CoA oxidase: ACOX3, ACOX1.
6) (2E,6Z,9Z,12Z,15Z,18Z)-Tetracosahexaenoyl-CoA => (3R,6Z,9Z,12Z,15Z,18Z)-3-Hydroxytetracosapentaenoyl-CoA. (3R,6Z,9Z,12Z,15Z,18Z)-3-Hydroxytetracosapentaenoyl-CoA <=> (2E,6Z,9Z,12Z,15Z,18Z)-Tetracosahexaenoyl-CoA + H2O (R07951, EC 4.2.1.119). Catalysed by (3R)-3-hydroxyacyl-CoA dehydrogenase / 3a,7a,12a-trihydroxy-5b-cholest-24-enoyl-CoA hydratase / enoyl-CoA hydratase 2: HSD17B4.
7) (3R,6Z,9Z,12Z,15Z,18Z)-3-Hydroxytetracosapentaenoyl-CoA => (6Z,9Z,12Z,15Z,18Z)-3-Oxotetracosapentaenoyl-CoA. (3R,6Z,9Z,12Z,15Z,18Z)-3-Hydroxytetracosapentaenoyl-CoA + NAD+ <=> (6Z,9Z,12Z,15Z,18Z)-3-Oxotetracosapentaenoyl-CoA + NADH + H+ (R07952, EC 1.1.1.-). Catalysed by (3R)-3-hydroxyacyl-CoA dehydrogenase / 3a,7a,12a-trihydroxy-5b-cholest-24-enoyl-CoA hydratase / enoyl-CoA hydratase 2: HSD17B4.
8) (6Z,9Z,12Z,15Z,18Z)-3-Oxotetracosapentaenoyl-CoA => (4Z,7Z,10Z,13Z,16Z)-Docosapentaenoyl-CoA. (4Z,7Z,10Z,13Z,16Z)-Docosapentaenoyl-CoA + Acetyl-CoA <=> CoA + (6Z,9Z,12Z,15Z,18Z)-3-Oxotetracosapentaenoyl-CoA (R07953, EC 2.3.1.16, 2.3.1.176). Catalysed by acetyl-CoA acyltransferase 1: ACAA1, 121145749; sterol carrier protein 2: SCP2.

[Further reactions]
Palmitoyl-CoA => Hexadecanoic acid. Palmitoyl-CoA + H2O <=> CoA + Hexadecanoic acid (R01274, EC 3.1.2.2). Catalysed by acyl-coenzyme A thioesterase 7: ACOT7 (121161452).
Palmitoyl-CoA => 3-Oxostearoyl-CoA + CO2 + CoA. Malonyl-CoA + Palmitoyl-CoA <=> 3-Oxostearoyl-CoA + CoA + CO2 (R07758, EC 2.3.1.199). Catalysed by elongation of very long chain fatty acids protein 6: ELOVL6 (121147026).
3-Oxostearoyl-CoA + NADPH + H+ => NADP+ + 3-Hydroxyoctadecanoyl-CoA. 3-Oxostearoyl-CoA + NADPH + H+ <=> 3-Hydroxyoctadecanoyl-CoA + NADP+ (R07759, EC 1.1.1.330). Catalysed by 17beta-estradiol 17-dehydrogenase / very-long-chain 3-oxoacyl-CoA reductase: 121153761, 121153762.
3-Hydroxyoctadecanoyl-CoA => (2E)-Octadecenoyl-CoA. 3-Hydroxyoctadecanoyl-CoA <=> (2E)-Octadecenoyl-CoA + H2O (R07760, EC 4.2.1.134). Catalysed by very-long-chain (3R)-3-hydroxyacyl-CoA dehydratase: HACD1 (121148107), HACD3 (121149464), HACD2 (121171153), HACD4 (121172562).
NADPH + H+ + (2E)-Octadecenoyl-CoA => Stearoyl-CoA. (2E)-Octadecenoyl-CoA + NADPH + H+ <=> Stearoyl-CoA + NADP+ (R07761, EC 1.3.1.93). Catalysed by very-long-chain enoyl-CoA reductase: TECR (121163366).
Oleoyl-CoA => (9Z)-Octadecenoic acid. Oleoyl-CoA + H2O <=> CoA + (9Z)-Octadecenoic acid (R08176, EC 3.1.2.2). Catalysed by acyl-coenzyme A thioesterase 7: ACOT7.
Linoleoyl-CoA => gamma-Linolenoyl-CoA. Linoleoyl-CoA + 2 Ferrocytochrome b5 + Oxygen + 2 H+ <=> gamma-Linolenoyl-CoA + 2 Ferricytochrome b5 + 2 H2O (R03814, EC 1.14.19.3). Catalysed by acyl-CoA 6-desaturase (Delta-6 desaturase): FADS2 (121157655).
gamma-Linolenoyl-CoA => (6Z,9Z,12Z)-Octadecatrienoic acid. gamma-Linolenoyl-CoA + H2O <=> CoA + (6Z,9Z,12Z)-Octadecatrienoic acid (R08181, EC 3.1.2.2). Catalysed by acyl-coenzyme A thioesterase 7: ACOT7.
Linoleoyl-CoA => Linoleate. Linoleoyl-CoA + H2O <=> CoA + Linoleate (R08177, EC 3.1.2.2). Catalysed by acyl-coenzyme A thioesterase 7: ACOT7.
(9Z,12Z,15Z)-Octadecatrienoyl-CoA => (6Z,9Z,12Z,15Z)-Octadecatetraenoyl-CoA. (9Z,12Z,15Z)-Octadecatrienoyl-CoA + 2 Ferrocytochrome b5 + Oxygen + 2 H+ <=> (6Z,9Z,12Z,15Z)-Octadecatetraenoyl-CoA + 2 Ferricytochrome b5 + 2 H2O (R07933, EC 1.14.19.3). Catalysed by acyl-CoA 6-desaturase (Delta-6 desaturase): FADS2.
(9Z,12Z,15Z)-Octadecatrienoyl-CoA => (9Z,12Z,15Z)-Octadecatrienoic acid. (9Z,12Z,15Z)-Octadecatrienoyl-CoA + H2O <=> CoA + (9Z,12Z,15Z)-Octadecatrienoic acid (R08178, EC 3.1.2.2). Catalysed by acyl-coenzyme A thioesterase 7: ACOT7.
Oleoyl-CoA => (6Z,9Z)-Octadecadienoyl-CoA. Oleoyl-CoA + 2 Ferrocytochrome b5 + Oxygen + 2 H+ <=> (6Z,9Z)-Octadecadienoyl-CoA + 2 Ferricytochrome b5 + 2 H2O (R12167, EC 1.14.19.3). Catalysed by acyl-CoA 6-desaturase (Delta-6 desaturase): FADS2.
Stearoyl-CoA => Octadecanoic acid. Stearoyl-CoA + H2O <=> CoA + Octadecanoic acid (R08174, EC 3.1.2.2). Catalysed by acyl-coenzyme A thioesterase 7: ACOT7.
(9Z,12Z,15Z,18Z,21Z)-Tetracosapentaenoyl-CoA => (6Z,9Z,12Z,15Z,18Z,21Z)-Tetracosahexaenoyl-CoA. (9Z,12Z,15Z,18Z,21Z)-Tetracosapentaenoyl-CoA + 2 Ferrocytochrome b5 + Oxygen + 2 H+ <=> (6Z,9Z,12Z,15Z,18Z,21Z)-Tetracosahexaenoyl-CoA + 2 Ferricytochrome b5 + 2 H2O (R11110, EC 1.14.19.3). Catalysed by acyl-CoA 6-desaturase (Delta-6 desaturase): FADS2.
(9Z,12Z,15Z,18Z)-Tetracosatetraenoyl-CoA => (6Z,9Z,12Z,15Z,18Z)-Tetracosapentaenoyl-CoA. (9Z,12Z,15Z,18Z)-Tetracosatetraenoyl-CoA + 2 Ferrocytochrome b5 + Oxygen + 2 H+ <=> (6Z,9Z,12Z,15Z,18Z)-Tetracosapentaenoyl-CoA + 2 Ferricytochrome b5 + 2 H2O (R11111, EC 1.14.19.3). Catalysed by acyl-CoA 6-desaturase (Delta-6 desaturase): FADS2.
Icosenoyl-CoA => (8Z,11Z)-Icosadienoyl-CoA. Icosenoyl-CoA + 2 Ferrocytochrome b5 + Oxygen + 2 H+ <=> (8Z,11Z)-Icosadienoyl-CoA + 2 Ferricytochrome b5 + 2 H2O (R12168, EC 1.14.19.3). Catalysed by acyl-CoA 6-desaturase (Delta-6 desaturase): FADS2.
(8Z,11Z)-Icosadienoyl-CoA => (5Z,8Z,11Z)-Icosatrienoyl-CoA. (8Z,11Z)-Icosadienoyl-CoA + 2 Ferrocytochrome b5 + Oxygen + 2 H+ <=> (5Z,8Z,11Z)-Icosatrienoyl-CoA + 2 Ferricytochrome b5 + 2 H2O (R12169, EC 1.14.19.44). Catalysed by acyl-CoA (8-3)-desaturase (Delta-5 desaturase): FADS1 (121157656).
(11Z,14Z,17Z)-Icosatrienoyl-CoA => (8Z,11Z,14Z,17Z)-Icosatetraenoyl-CoA. (11Z,14Z,17Z)-Icosatrienoyl-CoA + 2 Ferrocytochrome b5 + Oxygen + 2 H+ <=> (8Z,11Z,14Z,17Z)-Icosatetraenoyl-CoA + 2 Ferricytochrome b5 + 2 H2O (R12170, EC 1.14.19.3). Catalysed by acyl-CoA 6-desaturase (Delta-6 desaturase): FADS2.
(8Z,11Z,14Z,17Z)-Icosatetraenoyl-CoA => (5Z,8Z,11Z,14Z,17Z)-Icosapentaenoyl-CoA. (8Z,11Z,14Z,17Z)-Icosatetraenoyl-CoA + 2 Ferrocytochrome b5 + Oxygen + 2 H+ <=> (5Z,8Z,11Z,14Z,17Z)-Icosapentaenoyl-CoA + 2 Ferricytochrome b5 + 2 H2O (R11060, EC 1.14.19.44). Catalysed by acyl-CoA (8-3)-desaturase (Delta-5 desaturase): FADS1.
(11Z,14Z)-Icosadienoyl-CoA => 8,11,14-Eicosatrienoyl-CoA. (11Z,14Z)-Icosadienoyl-CoA + 2 Ferrocytochrome b5 + Oxygen + 2 H+ <=> 8,11,14-Eicosatrienoyl-CoA + 2 Ferricytochrome b5 + 2 H2O (R12171, EC 1.14.19.3). Catalysed by acyl-CoA 6-desaturase (Delta-6 desaturase): FADS2.
8,11,14-Eicosatrienoyl-CoA => Arachidonyl-CoA. 8,11,14-Eicosatrienoyl-CoA + 2 Ferrocytochrome b5 + Oxygen + 2 H+ <=> Arachidonyl-CoA + 2 Ferricytochrome b5 + 2 H2O (R11059, EC 1.14.19.44). Catalysed by acyl-CoA (8-3)-desaturase (Delta-5 desaturase): FADS1.
Palmitoyl-CoA => Sapienoyl-CoA. Palmitoyl-CoA + 2 Ferrocytochrome b5 + Oxygen + 2 H+ <=> Sapienoyl-CoA + 2 Ferricytochrome b5 + 2 H2O (R12172, EC 1.14.19.3). Catalysed by acyl-CoA 6-desaturase (Delta-6 desaturase): FADS2.

[Other genes on the map]
BAAT (121144706): bile acid-CoA:amino acid N-acyltransferase [K00659; EC 2.3.1.65, 3.1.2.27, 3.1.2.2]
ELOVL2 (121159012): elongation of very long chain fatty acids protein 2 [K10205; EC 2.3.1.199]
ELOVL5 (121158678): elongation of very long chain fatty acids protein 5 [K10244; EC 2.3.1.199]
ELOVL3 (121163985): elongation of very long chain fatty acids protein 3 [K10248; EC 2.3.1.199]
ELOVL4 (121158356): elongation of very long chain fatty acids protein 4 [K10249; EC 2.3.1.199]
ELOVL7 (121154560): elongation of very long chain fatty acids protein 7 [K10250; EC 2.3.1.199]

Name of this pathway: Biosynthesis of unsaturated fatty acids - Ochotona curzoniae (black-lipped pika)
KEGG pathway ocz01040
Class: Metabolism > Lipid metabolism

[Modules complete in this genome]
Fatty acid elongation in endoplasmic reticulum (M00415)
beta-Oxidation, peroxisome, VLCFA (M00861)
